Organism: Hasllibacter halocynthiae. Proteins placed by automatic annotation (unreviewed entries).

Member: tRNA-guanosine(34) preQ1 transglycosylase (EC 2.4.2.29). Genes: tgt (BCF33_0537, A0A2T0X7T5)
  7-aminomethyl-7-carbaguanine + guanosine(34) in tRNA = 7-aminomethyl-7-carbaguanosine(34) in tRNA + guanine [RHEA:24104]
Member: S-adenosylmethionine:tRNA ribosyltransferase-isomerase (EC 2.4.99.17). Genes: queA (BCF33_0616, A0A2T0X808)
  7-aminomethyl-7-carbaguanosine(34) in tRNA + S-adenosyl-L-methionine = epoxyqueuosine(34) in tRNA + adenine + L-methionine + 2 H(+) [RHEA:32155]
Member: epoxyqueuosine reductase (EC 1.17.99.6). Genes: queG (BCF33_1855, A0A2T0X231)
  epoxyqueuosine(34) in tRNA + AH2 = queuosine(34) in tRNA + A + H2O [RHEA:32159]

Pathway: tRNA-queuosine biosynthesis (trna modification) in Hasllibacter halocynthiae.
